Organism: Trifolium pratense
Source: MapMan bin assignment (PLAZA 5.0)

Genes assigned to this bin (1):
- TPR.G16589

MapMan bin: Cytoskeleton organisation > microtubular network > microtubule dynamics > microtubule growth pause state regulator (SPR2)
Identifier: 20.1.5.3
Parent bin: Cytoskeleton organisation > microtubular network > microtubule dynamics
